Thhalv10000990m.g targets
Eutrema salsugineum, PlantRegMap

Method: promoter scan with the factor's binding motif, no further support

Genes with the motif in their promoter (177):
Thhalv10000106m.g, Thhalv10000540m.g, Thhalv10000757m.g, Thhalv10001053m.g, Thhalv10001143m.g, Thhalv10001257m.g, Thhalv10001690m.g, Thhalv10001696m.g, Thhalv10002363m.g, Thhalv10002442m.g, Thhalv10002510m.g, Thhalv10002635m.g, Thhalv10002662m.g, Thhalv10002717m.g, Thhalv10003864m.g, Thhalv10003928m.g, Thhalv10004213m.g, Thhalv10004567m.g, Thhalv10004908m.g, Thhalv10004975m.g, Thhalv10004995m.g, Thhalv10005013m.g, Thhalv10005218m.g, Thhalv10005354m.g, Thhalv10005435m.g,
Thhalv10005439m.g, Thhalv10005445m.g, Thhalv10005488m.g, Thhalv10005517m.g, Thhalv10005785m.g, Thhalv10005888m.g, Thhalv10006265m.g, Thhalv10006383m.g, Thhalv10006487m.g, Thhalv10006599m.g, Thhalv10006931m.g, Thhalv10007109m.g, Thhalv10007133m.g, Thhalv10007137m.g, Thhalv10007272m.g, Thhalv10007550m.g, Thhalv10007579m.g, Thhalv10007801m.g, Thhalv10008172m.g, Thhalv10008242m.g, Thhalv10008430m.g, Thhalv10008500m.g, Thhalv10008524m.g, Thhalv10008564m.g, Thhalv10008853m.g,
Thhalv10009022m.g, Thhalv10009032m.g, Thhalv10009250m.g, Thhalv10009305m.g, Thhalv10009393m.g, Thhalv10009574m.g, Thhalv10009791m.g, Thhalv10009805m.g, Thhalv10009875m.g, Thhalv10009885m.g, Thhalv10009907m.g, Thhalv10009984m.g, Thhalv10010046m.g, Thhalv10010239m.g, Thhalv10010541m.g, Thhalv10010598m.g, Thhalv10010672m.g, Thhalv10010716m.g, Thhalv10010778m.g, Thhalv10011730m.g, Thhalv10011824m.g, Thhalv10011971m.g, Thhalv10011995m.g, Thhalv10012082m.g, Thhalv10012571m.g,
Thhalv10012605m.g, Thhalv10012840m.g, Thhalv10012856m.g, Thhalv10012916m.g, Thhalv10013313m.g, Thhalv10013426m.g, Thhalv10013515m.g, Thhalv10013633m.g, Thhalv10013652m.g, Thhalv10013686m.g, Thhalv10013785m.g, Thhalv10013970m.g, Thhalv10014111m.g, Thhalv10014213m.g, Thhalv10014840m.g, Thhalv10014862m.g, Thhalv10014920m.g, Thhalv10014950m.g, Thhalv10015267m.g, Thhalv10015368m.g, Thhalv10015426m.g, Thhalv10015627m.g, Thhalv10015827m.g, Thhalv10015830m.g, Thhalv10015892m.g,
Thhalv10015930m.g, Thhalv10016102m.g, Thhalv10016200m.g, Thhalv10016219m.g, Thhalv10016291m.g, Thhalv10016645m.g, Thhalv10016796m.g, Thhalv10016879m.g, Thhalv10016896m.g, Thhalv10017262m.g, Thhalv10017338m.g, Thhalv10017438m.g, Thhalv10017526m.g, Thhalv10017599m.g, Thhalv10017633m.g, Thhalv10017852m.g, Thhalv10017867m.g, Thhalv10017984m.g, Thhalv10018662m.g, Thhalv10019157m.g, Thhalv10019168m.g, Thhalv10019191m.g, Thhalv10019399m.g, Thhalv10019512m.g, Thhalv10019973m.g,
Thhalv10020144m.g, Thhalv10020178m.g, Thhalv10020463m.g, Thhalv10020836m.g, Thhalv10020963m.g, Thhalv10021164m.g, Thhalv10021210m.g, Thhalv10021363m.g, Thhalv10021531m.g, Thhalv10021620m.g, Thhalv10022133m.g, Thhalv10022272m.g, Thhalv10022388m.g, Thhalv10022446m.g, Thhalv10022510m.g, Thhalv10022530m.g, Thhalv10022543m.g, Thhalv10022583m.g, Thhalv10022764m.g, Thhalv10022810m.g, Thhalv10023356m.g, Thhalv10023636m.g, Thhalv10023717m.g, Thhalv10023908m.g, Thhalv10023989m.g,
Thhalv10024138m.g, Thhalv10024396m.g, Thhalv10024418m.g, Thhalv10024794m.g, Thhalv10024896m.g, Thhalv10025151m.g, Thhalv10025225m.g, Thhalv10025326m.g, Thhalv10025504m.g, Thhalv10025525m.g, Thhalv10025659m.g, Thhalv10025815m.g, Thhalv10025861m.g, Thhalv10026212m.g, Thhalv10026465m.g, Thhalv10026482m.g, Thhalv10026594m.g, Thhalv10026849m.g, Thhalv10027370m.g, Thhalv10027446m.g, Thhalv10027487m.g, Thhalv10027592m.g, Thhalv10027633m.g, Thhalv10027787m.g, Thhalv10028379m.g,
Thhalv10028858m.g, Thhalv10029056m.g
